Ubiquinone biosynthesis in Candidatus Protochlamydia amoebophila UWE25

Genome GCF_000011565.2 (Chlamydiota); 1 of 9 orthologous groups present.

- UbiG, 2-polyprenyl-6-hydroxyphenol methylase (COG2227; EC 2.1.1.222): PC_RS00880 (WP_011174729.1, 288 aa)
  a 3-(all-trans-polyprenyl)benzene-1,2-diol + S-adenosyl-L-methionine = a 2-methoxy-6-(all-trans-polyprenyl)phenol + S-adenosyl-L-homocysteine + H(+)
Not found in this genome: UbiC (COG3161), UbiA (COG0382), UbiD (COG0043), UbiX (COG0163), UbiH (COG0654), AarF (COG0661), COQ7 (COG2941), COQ4 (COG5031)
